Target: FAM47C
Organism: Homo sapiens
Evidence: text mining, prediction, high-throughput screens or automatic expansion of pathway diagrams; not curated as such by hand
Identifier: Q5HY64
Protein name: Putative protein FAM47C

Text-mined or predicted regulation:
1. Transcription factors without a cited paper, each regulates transcription of FAM47C: CTCF, FOXA1, STAT1 [PAZAR, DoRothEA confidence D]